Organism: Corvus moneduloides. Proteins placed by automatic annotation (unreviewed entries).

Member: glycine hydroxymethyltransferase (EC 2.1.2.1). Genes: SHMT1 (A0A8C3D875), SHMT2 (A0A8C3D904)
  (6R)-5,10-methylene-5,6,7,8-tetrahydrofolate + glycine + H2O = (6S)-5,6,7,8-tetrahydrofolate + L-serine [RHEA:15481]
Member: methylenetetrahydrofolate reductase (NADPH) (EC 1.5.1.53); methylenetetrahydrofolate reductase [NAD(P)H] (EC 1.5.1.20). Genes: MTHFR (A0A8C3E8M0)
  (6S)-5-methyl-5,6,7,8-tetrahydrofolate + NADP(+) = (6R)-5,10-methylene-5,6,7,8-tetrahydrofolate + NADPH + H(+) [RHEA:19817]
Member: methenyltetrahydrofolate cyclohydrolase (EC 3.5.4.9); formate--tetrahydrofolate ligase (EC 6.3.4.3). Genes: MTHFD1 (A0A8C3EG51)
  (6R)-5,10-methenyltetrahydrofolate + H2O = (6R)-10-formyltetrahydrofolate + H(+) [RHEA:23700]
  (6S)-5,6,7,8-tetrahydrofolate + formate + ATP = (6R)-10-formyltetrahydrofolate + ADP + phosphate [RHEA:20221]
Other members. Genes: MTHFD1L (A0A8C3DTK8)

Pathway: tetrahydrofolate interconversion (one-carbon metabolism) in Corvus moneduloides.
